One subsystem of ecModel_batch_curated (Yeast-Species-GEMs, ec_Tetrapisispora_blattae_GEM), a genome-scale metabolic model of Henningerozyma blattae: 36 reactions and 16 genes.

1. galactokinase, EC 2.7.1.6
   ATP + D-galactose -> ADP + alpha-D-galactose 1-phosphate + H+  (cytoplasm)
   Genes: I2H766_TETBL or I2H8Y1_TETBL

2. galactose-1-phosphate uridylyltransferase (No1)
   alpha-D-galactose 1-phosphate + H+ + UTP + 2.8144e-07 prot_I2H8X9 -> diphosphate + UDP-D-galactose  (cytoplasm)
   Genes: I2H8X9_TETBL

3. UDPglucose 4-epimerase (reversible), EC 5.1.3.2, 5.1.3.3
   UDP-D-galactose -> UDP-D-glucose  (cytoplasm)
   Genes: I2H8Y0_TETBL

4. UDPglucose 4-epimerase, EC 5.1.3.2, 5.1.3.3
   UDP-D-glucose -> UDP-D-galactose  (cytoplasm)
   Genes: I2H8Y0_TETBL

5. UDPglucose--hexose-1-phosphate uridylyltransferase (reversible) (No1)
   D-glucose 1-phosphate + UDP-D-galactose + 2.8144e-07 prot_I2H8X9 -> alpha-D-galactose 1-phosphate + UDP-D-glucose  (cytoplasm)
   Genes: I2H8X9_TETBL

6. UDPglucose--hexose-1-phosphate uridylyltransferase (No1)
   alpha-D-galactose 1-phosphate + UDP-D-glucose + 2.8144e-07 prot_I2H8X9 -> D-glucose 1-phosphate + UDP-D-galactose  (cytoplasm)
   Genes: I2H8X9_TETBL

7. phosphoglucomutase (reversible), EC 5.4.2.2
   D-glucose 1-phosphate -> D-glucose 6-phosphate  (cytoplasm)
   Genes: I2H014_TETBL or I2H8U6_TETBL

8. phosphoglucomutase, EC 5.4.2.2
   D-glucose 6-phosphate -> D-glucose 1-phosphate  (cytoplasm)
   Genes: I2H014_TETBL or I2H8U6_TETBL

9. UTP-glucose-1-phosphate uridylyltransferase (arm)
   D-glucose 1-phosphate + H+ + UTP -> pmet_r_1084  (cytoplasm)
   Genes: I2H8W1_TETBL or I2H722_TETBL

10. UTP-glucose-1-phosphate uridylyltransferase (No1)
   pmet_r_1084 + 6.9444e-06 prot_I2H8W1 -> diphosphate + UDP-D-glucose  (cytoplasm)
   Genes: I2H8W1_TETBL

11. UTP-glucose-1-phosphate uridylyltransferase (reversible) (arm)
   diphosphate + UDP-D-glucose -> pmet_r_1084_REV  (cytoplasm)
   Genes: I2H8W1_TETBL or I2H722_TETBL

12. UTP-glucose-1-phosphate uridylyltransferase (reversible) (No1)
   4.3745e-05 prot_I2H8W1 + pmet_r_1084_REV -> D-glucose 1-phosphate + H+ + UTP  (cytoplasm)
   Genes: I2H8W1_TETBL

13. UTP-glucose-1-phosphate uridylyltransferase (reversible) (No2)
   4.3745e-05 prot_I2H722 + pmet_r_1084_REV -> D-glucose 1-phosphate + H+ + UTP  (cytoplasm)
   Genes: I2H722_TETBL

14. UTP-glucose-1-phosphate uridylyltransferase (No2)
   pmet_r_1084 + 6.9444e-06 prot_I2H722 -> diphosphate + UDP-D-glucose  (cytoplasm)
   Genes: I2H722_TETBL

15. hexokinase (D-fructose:ATP) (arm)
   ATP + D-fructose -> pmet_r_0533  (cytoplasm)
   Genes: I2H3X2_TETBL or I2H9F5_TETBL or I2GZA4_TETBL

16. hexokinase (D-fructose:ATP) (No1)
   pmet_r_0533 + 4.9781e-06 prot_I2H3X2 -> ADP + D-fructose 6-phosphate + H+  (cytoplasm)
   Genes: I2H3X2_TETBL

17. phosphofructokinase (arm)
   ATP + D-fructose 6-phosphate -> pmet_r_0886  (cytoplasm)
   Genes: I2GZ51_TETBL or I2H6V8_TETBL

18. phosphofructokinase (No1)
   pmet_r_0886 + 7.7809e-07 prot_I2GZ51 -> ADP + D-fructose 1,6-bisphosphate + H+  (cytoplasm)
   Genes: I2GZ51_TETBL

19. phosphofructokinase (No2)
   pmet_r_0886 + 7.7809e-07 prot_I2H6V8 -> ADP + D-fructose 1,6-bisphosphate + H+  (cytoplasm)
   Genes: I2H6V8_TETBL

20. hexokinase (D-fructose:ATP) (No2)
   pmet_r_0533 + 4.9781e-06 prot_I2H9F5 -> ADP + D-fructose 6-phosphate + H+  (cytoplasm)
   Genes: I2H9F5_TETBL

21. hexokinase (D-fructose:ATP) (No3)
   pmet_r_0533 + 4.9781e-06 prot_I2GZA4 -> ADP + D-fructose 6-phosphate + H+  (cytoplasm)
   Genes: I2GZA4_TETBL

22. hexokinase (D-glucose:ATP) (arm)
   ATP + D-glucose -> pmet_r_0534  (cytoplasm)
   Genes: I2GWP2_TETBL or I2H3X2_TETBL or I2H9F5_TETBL or I2GZA4_TETBL or I2GVZ6_TETBL

23. hexokinase (D-glucose:ATP) (No1)
   pmet_r_0534 + 4.9781e-06 prot_I2GWP2 -> ADP + D-glucose 6-phosphate + H+  (cytoplasm)
   Genes: I2GWP2_TETBL

24. hexokinase (D-glucose:ATP) (No2)
   4.9781e-06 prot_I2H3X2 + pmet_r_0534 -> ADP + D-glucose 6-phosphate + H+  (cytoplasm)
   Genes: I2H3X2_TETBL

25. hexokinase (D-glucose:ATP) (No3)
   4.9781e-06 prot_I2H9F5 + pmet_r_0534 -> ADP + D-glucose 6-phosphate + H+  (cytoplasm)
   Genes: I2H9F5_TETBL

26. hexokinase (D-glucose:ATP) (No4)
   4.9781e-06 prot_I2GZA4 + pmet_r_0534 -> ADP + D-glucose 6-phosphate + H+  (cytoplasm)
   Genes: I2GZA4_TETBL

27. hexokinase (D-glucose:ATP) (No5)
   pmet_r_0534 + 4.9781e-06 prot_I2GVZ6 -> ADP + D-glucose 6-phosphate + H+  (cytoplasm)
   Genes: I2GVZ6_TETBL

28. hexokinase (D-mannose:ATP) (arm)
   ATP + D-mannose -> pmet_r_0535  (cytoplasm)
   Genes: I2H3X2_TETBL or I2H9F5_TETBL or I2GZA4_TETBL

29. hexokinase (D-mannose:ATP) (No1)
   4.9781e-06 prot_I2H3X2 + pmet_r_0535 -> ADP + D-mannose 6-phosphate + H+  (cytoplasm)
   Genes: I2H3X2_TETBL

30. hexokinase (D-mannose:ATP) (No2)
   4.9781e-06 prot_I2H9F5 + pmet_r_0535 -> ADP + D-mannose 6-phosphate + H+  (cytoplasm)
   Genes: I2H9F5_TETBL

31. hexokinase (D-mannose:ATP) (No3)
   4.9781e-06 prot_I2GZA4 + pmet_r_0535 -> ADP + D-mannose 6-phosphate + H+  (cytoplasm)
   Genes: I2GZA4_TETBL

32. phosphofructokinase (s7p) (arm)
   ATP + sedoheptulose 7-phosphate -> pmet_r_0887  (cytoplasm)
   Genes: I2GZ51_TETBL or I2H6V8_TETBL

33. phosphofructokinase (s7p) (No1)
   7.7809e-07 prot_I2GZ51 + pmet_r_0887 -> ADP + H+ + sedoheptulose 1,7-bisphosphate  (cytoplasm)
   Genes: I2GZ51_TETBL

34. phosphofructokinase (s7p) (No2)
   7.7809e-07 prot_I2H6V8 + pmet_r_0887 -> ADP + H+ + sedoheptulose 1,7-bisphosphate  (cytoplasm)
   Genes: I2H6V8_TETBL

35. phosphopentomutase, EC 5.4.2.2, 5.4.2.7
   alpha-D-ribose 1-phosphate(2-) -> ribose-5-phosphate  (cytoplasm)
   Genes: I2H014_TETBL or I2H8U6_TETBL or I2GYG4_TETBL

36. phosphopentomutase (reversible), EC 5.4.2.2, 5.4.2.7
   ribose-5-phosphate -> alpha-D-ribose 1-phosphate(2-)  (cytoplasm)
   Genes: I2H014_TETBL or I2H8U6_TETBL or I2GYG4_TETBL

Genes: I2H766_TETBL, I2H8Y1_TETBL, I2H014_TETBL, I2H8U6_TETBL, I2GYG4_TETBL, I2H8Y0_TETBL, I2H8X9_TETBL, I2H3X2_TETBL, I2H9F5_TETBL, I2GZA4_TETBL, I2GWP2_TETBL, I2GVZ6_TETBL, I2GZ51_TETBL, I2H6V8_TETBL, I2H8W1_TETBL, I2H722_TETBL

Subsystem: Galactose metabolism